L-histidine biosynthesis in Desulfonauticus submarinus

Class: Amino-acid biosynthesis. Proteins placed by automatic annotation (unreviewed entries).

Sub-pathway: L-histidine from 5-phospho-alpha-D-ribose 1-diphosphate
Step 1 of 9: ATP phosphoribosyltransferase (EC 2.4.2.17). Genes: hisG (SAMN04488516_10456, A0A1H0D743)
  1-(5-phospho-beta-D-ribosyl)-ATP + diphosphate = 5-phospho-alpha-D-ribose 1-diphosphate + ATP [RHEA:18473]
Step 3 of 9: phosphoribosyl-AMP cyclohydrolase (EC 3.5.4.19); phosphoribosyl-ATP diphosphatase (EC 3.6.1.31). Genes: hisI (SAMN04488516_10455, A0A1H0D7Q0)
  1-(5-phospho-beta-D-ribosyl)-5'-AMP + H2O = 1-(5-phospho-beta-D-ribosyl)-5-[(5-phospho-beta-D-ribosylamino)methylideneamino]imidazole-4-carboxamide [RHEA:20049]
  1-(5-phospho-beta-D-ribosyl)-ATP + H2O = 1-(5-phospho-beta-D-ribosyl)-5'-AMP + diphosphate + H(+) [RHEA:22828]
Step 4 of 9: 1-(5-phosphoribosyl)-5-[(5-phosphoribosylamino)methylideneamino]imidazole-4-carboxamide isomerase (EC 5.3.1.16). Genes: hisA (SAMN04488516_101322, A0A1H0AAB5)
  1-(5-phospho-beta-D-ribosyl)-5-[(5-phospho-beta-D-ribosylamino)methylideneamino]imidazole-4-carboxamide = 5-[(5-phospho-1-deoxy-D-ribulos-1-ylimino)methylamino]-1-(5-phospho-beta-D-ribosyl)imidazole-4-carboxamide [RHEA:15469]
Step 5 of 9: imidazole glycerol-phosphate synthase (EC 4.3.2.10). Genes: hisF (SAMN04488516_10237, A0A1H0B5S2)
  5-[(5-phospho-1-deoxy-D-ribulos-1-ylimino)methylamino]-1-(5-phospho-beta-D-ribosyl)imidazole-4-carboxamide + L-glutamine = D-erythro-1-(imidazol-4-yl)glycerol 3-phosphate + 5-amino-1-(5-phospho-beta-D-ribosyl)imidazole-4-carboxamide + L-glutamate + H(+) [RHEA:24793]
Step 5 of 9: imidazole glycerol-phosphate synthase (EC 4.3.2.10); glutaminase (EC 3.5.1.2). Genes: hisH (SAMN04488516_10236, A0A1H0B4S4)
  5-[(5-phospho-1-deoxy-D-ribulos-1-ylimino)methylamino]-1-(5-phospho-beta-D-ribosyl)imidazole-4-carboxamide + L-glutamine = D-erythro-1-(imidazol-4-yl)glycerol 3-phosphate + 5-amino-1-(5-phospho-beta-D-ribosyl)imidazole-4-carboxamide + L-glutamate + H(+) [RHEA:24793]
  L-glutamine + H2O = L-glutamate + NH4(+) [RHEA:15889]
Step 6 of 9: imidazoleglycerol-phosphate dehydratase (EC 4.2.1.19). Genes: hisB (SAMN04488516_101324, A0A1H0A902)
  D-erythro-1-(imidazol-4-yl)glycerol 3-phosphate = 3-(imidazol-4-yl)-2-oxopropyl phosphate + H2O [RHEA:11040]
Step 7 of 9: histidinol-phosphate transaminase (EC 2.6.1.9). Genes: hisC (SAMN04488516_102251, A0A1H0BQ21)
  L-histidinol phosphate + 2-oxoglutarate = 3-(imidazol-4-yl)-2-oxopropyl phosphate + L-glutamate [RHEA:23744]
Step 9 of 9: histidinol dehydrogenase (EC 1.1.1.23). Genes: hisD (SAMN04488516_1158, A0A1H0FX61)
  L-histidinol + 2 NAD(+) + H2O = L-histidine + 2 NADH + 3 H(+) [RHEA:20641]
